Reactions with no subsystem in unclassified Alistipes (metagenomic species pangenome msp_0439) (part 2 of 2)
Subsystem of Gut microbiome atlas model msp_0439, a genome-scale metabolic model of unclassified Alistipes (metagenomic species pangenome msp_0439). It holds 375 reactions.

187. phosphonate:NAD+ oxidoreductase (rxn04004), EC 1.20.1.1
   NADH + Phosphate + 2 H+ => H2O + NAD + Phosphonate  (cytosol)

188. L-serine:NADP+ 3-oxidoreductase (rxn04137), EC 1.1.1.276
   NADPH + H+ + 2-Aminomalonate semialdehyde => NADP + L-Serine  (cytosol)

189. Phosphatidylserine syntase (Ecoli) (rxn10111), EC 2.7.8.8
   L-Serine + CDP-diacylglycerol => CMP + phosphatidylserine (Ecoli)  (cytosol)

190. CoA:NADP+ oxidoreductase (rxn04960), EC 1.8.1.14
   NADPH + H+ + CoA-disulfide => NADP + 2 CoA  (cytosol)

191. di-trans,poly-cis-decaprenyl-diphosphate:isopentenyl-diphosphate (rxn05030), EC 2.5.1.31
   Isopentenyldiphosphate + all trans Decaprenyl diphosphate => PPi + Bactoprenyl diphosphate  (cytosol)

192. murein polymerizing transglycosylase 2 (three linked units) (rxn08958)
   Undecaprenyl-diphospho-N-acetylmuramoyl--N-acetylglucosamine-L-ala-D-glu-meso-2-6-diaminopimeloyl-D-ala-D-ala + two linked disacharide pentapeptide murein units (uncrosslinked, middle of chain) <=> Bactoprenyl diphosphate + three linked disacharide pentapeptide murein units (uncrosslinked, middle of chain)  (cytosol)

193. murein crosslinking transpeptidase 1A:(A2pm->D-ala) (periplasm) (rxn08889)
   three linked disacharide pentapeptide murein units (uncrosslinked, middle of chain) <=> 2 D-Alanine + three disacharide linked murein units (pentapeptide crosslinked tetrapeptide (A2pm->D-ala) tetrapeptide corsslinked tetrapeptide (A2pm->D-ala)) (middle of chain)  (cytosol)

194. murein D,D-carboxypeptidase (murein5px4p) (periplasm) (rxn08890), EC 3.4.16.4
   H2O + two disacharide linked murein units, pentapeptide crosslinked tetrapeptide (A2pm->D-ala) (middle of chain) <=> D-Alanine + two disacharide linked murein units, tetrapeptide corsslinked tetrapeptide (A2pm->D-ala) (middle of chain)  (cytosol)

195. murein D,D-carboxypeptidase (murein5px4px4p) (periplasm) (rxn08891), EC 3.4.16.4
   H2O + three disacharide linked murein units (pentapeptide crosslinked tetrapeptide (A2pm->D-ala) tetrapeptide corsslinked tetrapeptide (A2pm->D-ala)) (middle of chain) <=> D-Alanine + three disacharide linked murein units (tetrapeptide crosslinked tetrapeptide (A2pm->D-ala) & tetrapeptide corsslinked tetrapeptide (A2pm->D-ala)) (middle of chain)  (cytosol)

196. murein D,D-carboxypeptidase (murein5p5p) (periplasm) (rxn08892), EC 3.4.16.4
   H2O + two linked disacharide pentapeptide murein units (uncrosslinked, middle of chain) <=> D-Alanine + two linked disacharide pentapeptide and tetrapeptide murein units (uncrosslinked, middle of chain)  (cytosol)

197. murein D,D-carboxypeptidase (murein5p4p) (periplasm) (rxn08893), EC 3.4.16.4
   H2O + two linked disacharide pentapeptide and tetrapeptide murein units (uncrosslinked, middle of chain) <=> D-Alanine + two linked disacharide tetrapeptide murein units (uncrosslinked, middle of chain)  (cytosol)

198. murein D,D-carboxypeptidase (murein5p3p) (periplasm) (rxn08894), EC 3.4.16.4
   H2O + two linked disacharide pentapeptide and tripeptide murein units (uncrosslinked, middle of chain) <=> D-Alanine + two linked disacharide tetrapeptide and tripeptide murein units (uncrosslinked, middle of chain)  (cytosol)

199. murein L,D-carboxypeptidase (murein4p4p) (periplasm) (rxn08927), EC 3.4.17.13
   H2O + two linked disacharide tetrapeptide murein units (uncrosslinked, middle of chain) <=> D-Alanine + two linked disacharide tetrapeptide and tripeptide murein units (uncrosslinked, middle of chain)  (cytosol)

200. murein L,D-carboxypeptidase (murein4p3p) (periplasm) (rxn08929), EC 3.4.17.13
   H2O + two linked disacharide tetrapeptide and tripeptide murein units (uncrosslinked, middle of chain) <=> D-Alanine + two linked disacharide tripeptide murein units (uncrosslinked, middle of chain)  (cytosol)

201. D-alanine-poly(phosphoribitol) ligase (rxn10191), EC 6.1.1.13
   45 ATP + 45 D-Alanine + Prenol-45n teichoic acid => 45 PPi + 45 AMP + Prenol-45n teichoic acid-alanine substituted  (cytosol)

202. murein D,D-endopeptidase (murein5px4p) (periplasm) (rxn08897)
   H2O + two disacharide linked murein units, pentapeptide crosslinked tetrapeptide (A2pm->D-ala) (middle of chain) <=> two linked disacharide pentapeptide and tetrapeptide murein units (uncrosslinked, middle of chain)  (cytosol)

203. 5'-ribonucleotide phosphohydrolase (rxn05050), EC 3.1.3.5
   H2O + 5'-Ribonucleotide => Phosphate + H+ + Ribonucleoside  (cytosol)

204. FACOAL140(ISO) (rxn05247), EC 6.2.1.3
   ATP + CoA + H+ + fa1 => PPi + AMP + fa1coa  (cytosol)

205. FACOAL150(anteiso) (rxn05248), EC 6.2.1.3
   ATP + CoA + H+ + fa4 => PPi + AMP + fa4coa  (cytosol)

206. FACOAL150(ISO) (rxn05249), EC 6.2.1.3
   ATP + CoA + H+ + fa3 => PPi + AMP + fa3coa  (cytosol)

207. FACOAL160(ISO) (rxn05250), EC 6.2.1.3
   ATP + CoA + H+ + fa6 => PPi + AMP + fa6coa  (cytosol)

208. FACOAL170(anteiso) (rxn05251), EC 6.2.1.3
   ATP + CoA + H+ + fa12 => PPi + AMP + fa12coa  (cytosol)

209. FACOAL170(ISO) (rxn05252), EC 6.2.1.3
   ATP + CoA + H+ + fa11 => PPi + AMP + fa11coa  (cytosol)

210. Dinucleotide nucleotidohydrolase (rxn05763), EC 3.6.1.9
   H2O + Dinucleotide => 2 Mononucleotide  (cytosol)

211. Aldehyde:NAD+ oxidoreductase (rxn05853), EC 1.2.1.3
   H2O + NAD + RCHO => NADH + Carboxylic acid + 2 H+  (cytosol)

212. 3-Acylpyruvate acylhydrolase (rxn05856), EC 3.7.1.5
   H2O + 3-Acylpyruvate => Pyruvate + Carboxylic acid + H+  (cytosol)

213. Secondary_alcohol:NAD+ oxidoreductase (rxn05872), EC 1.1.1.1
   NADH + H+ + Ketone => NAD + Secondary alcohol  (cytosol)

214. Orthophosphoric-monoester phosphohydrolase (alkaline optimum) (rxn05874), EC 3.1.3.1, 3.1.3.2
   H2O + Phosphate monoester => Phosphate + Alcohol + H+  (cytosol)

215. Carboxylic-ester hydrolase (rxn05878), EC 3.1.1.1
   H2O + Carboxylic ester => Carboxylic acid + Alcohol + H+  (cytosol)

216. (S)-2-Hydroxy-acid:oxygen 2-oxidoreductase (rxn05979), EC 1.1.3.15
   O2 + (S)-2-Hydroxyacid => H2O2 + 2-Oxo acid  (cytosol)

217. rxn05778, EC 1.4.1.1, 1.4.1.2, 1.4.1.3, 1.4.1.4, 1.4.1.5, 1.4.1.7, 1.4.1.8, 1.4.1.9, 1.4.1.10, 1.4.1.12, 1.4.1.15, 1.4.1.19, 1.4.1.20
   NADH + NH3 + 2-Oxo acid => H2O + NAD + alpha-Amino acid  (cytosol)

218. rxn05779, EC 1.4.1.1, 1.4.1.2, 1.4.1.3, 1.4.1.4, 1.4.1.5, 1.4.1.7, 1.4.1.8, 1.4.1.9, 1.4.1.10, 1.4.1.12, 1.4.1.15, 1.4.1.19, 1.4.1.20
   NADPH + NH3 + 2-Oxo acid => H2O + NADP + alpha-Amino acid  (cytosol)

219. acyl-[acyl-carrier-protein]:NAD+ oxidoreductase (rxn05994), EC 1.3.1.9
   NADH + H+ + trans-2,3-Dehydroacyl-[acyl-carrier protein] => NAD + Acyl-[acyl-carrier protein]  (cytosol)

220. Acyl-[acyl-carrier protein]:NADP+ oxidoreductase (A-specific) (rxn05995), EC 1.3.1.10, 1.3.1.39
   NADPH + H+ + trans-2,3-Dehydroacyl-[acyl-carrier protein] => NADP + Acyl-[acyl-carrier protein]  (cytosol)

221. NADH:ubiquinone oxidoreductase (rxn06108), EC 1.6.5.3
   NADH + H+ + Q => NAD + QH2  (cytosol)

222. 1-Haloalkane halidohydrolase (rxn06155), EC 3.8.1.5
   H2O + 1-Haloalkane <=> H+ + 1-Alcohol + Halide  (cytosol)

223. (S)-2-haloacid halidohydrolase (rxn06500), EC 3.8.1.2, 3.8.1.10
   H2O + (S)-2-Haloacid <=> 2 H+ + Halide + (R)-2-Hydroxyacid  (cytosol)

224. ATP:protein-L-histidine N(pi)-phosphotransferase (rxn06197), EC 2.7.13.1
   ADP + H+ + Protein N-pros-phosphohistidine => ATP + Protein histidine  (cytosol)

225. Hydorogen-peroxide:hydrogen-peroxide oxidoreductase (rxn06212), EC 1.11.1.6
   2 O2 + 2 3-Hydroxyanthranilate => 2 H2O2 + 2 H+ + Cinnavalininate  (cytosol)

226. rxn06285, EC 2.1.1.72
   S-Adenosyl-L-methionine + DNA adenine => S-Adenosyl-homocysteine + H+ + DNA 6-methylaminopurine  (cytosol)

227. tRNA-uridine uracilmutase (rxn06298), EC 5.4.99.12
   tRNA uridine => tRNA pseudouridine  (cytosol)

228. alpha-L-fucoside fucohydrolase (rxn06328), EC 3.2.1.51
   H2O + alpha-L-Fucoside => Alcohol + L-Fucose  (cytosol)

229. (3R)-3-Hydroxyacyl-CoA hydro-lyase (rxn06347), EC 4.2.1.17
   (R)-3-Hydroxyacyl-CoA <=> H2O + cis-2,3-Dehydroacyl-CoA  (cytosol)

230. 1-Phosphatidyl-D-myo-inositol inositolphosphohydrolase (rxn06368), EC 4.6.1.13
   1-Phosphatidyl-myo-inositol <=> D-myo-Inositol 1,2-cyclic phosphate + 1,2-Diacyl-sn-glycerol  (cytosol)

231. ATP:[L-glutamate:ammonia ligase (ADP-forming)] adenylyltransferase (rxn06390), EC 2.7.7.42
   ATP + [L-Glutamate:ammonia ligase (ADP-forming)] => PPi + Adenylyl-[L-glutamate:ammonia ligase (ADP-forming)]  (cytosol)

232. rxn06394, EC 3.2.1.18
   H2O + GM3 => Neu5Ac + LacCer  (cytosol)

233. Hydrogen selenide:NADP+ oxidoreductase (rxn06418), EC 1.8.1.2
   3 NADP + 9 H+ + Selenite => 3 H2O + 3 NADPH + Selenide  (cytosol)

234. tRNA-guanine:queuine tRNA-ribosyltransferase (rxn06485), EC 2.4.2.29
   Base Q + tRNA guanine => H+ + Guanine + tRNA queuine  (cytosol)

235. NADH:protein-disulfide oxidoreductase (rxn06525), EC 1.8.1.8
   NAD + Protein dithiol => NADH + H+ + Protein disulfide  (cytosol)

236. NADPH:protein-disulfide oxidoreductase (rxn06526), EC 1.8.1.8
   NADP + Protein dithiol <=> NADPH + H+ + Protein disulfide  (cytosol)

237. S-(2-Hydroxyacyl)glutathione hydrolase (rxn06584), EC 3.1.2.6
   H2O + S-(2-Hydroxyacyl)glutathione => GSH + 2-Hydroxy carboxylate  (cytosol)

238. Aminoacyl-tRNA aminoacylhydrolase (rxn06624), EC 3.1.1.29
   H2O + N-Substituted aminoacyl-tRNA => H+ + tRNA + N-Substituted amino acid  (cytosol)

239. biotin-carboxyl-carrier-protein:carbon-dioxide ligase (ADP-forming) (rxn06672), EC 6.3.4.14
   ATP + H2CO3 + Holo-[carboxylase] <=> ADP + Phosphate + H+ + Carboxybiotin-carboxyl-carrier protein  (cytosol)

240. Digalactosyl-diacylglycerol galactohydrolase (rxn06701), EC 3.2.1.22
   H2O + DGDG => Galactose + MGDG  (cytosol)

241. Biotin:apo-[acetyl-CoA:carbondioxide ligase (ADP-forming)] ligase (rxn06726), EC 6.3.4.15
   ATP + H+ + BIOT + Apo-[acetyl-CoA carboxylase] => PPi + AMP + Holo-[acetyl-CoA carboxylase]  (cytosol)

242. rxn06760, EC 3.2.1.18
   H2O + GD1a => Neu5Ac + GM1  (cytosol)

243. D-Galactosyl-N-acetyl-D-galactosaminyl-(N-acetylneuraminyl)-D- (rxn06751), EC 3.2.1.23
   H2O + GM1 => Galactose + GM2  (cytosol)

244. rxn06752, EC 3.2.1.18
   H2O + GM2 => Neu5Ac + GA2  (cytosol)

245. Formate acetyltransferase-glycine (rxn06768), EC 1.97.1.4
   S-Adenosyl-L-methionine + Dihydroflavodoxin + [Formate C-acetyltransferase]-glycine <=> L-Methionine + 5'-Deoxyadenosine + Flavodoxin semiquinone + [Formate C-acetyltransferase]-glycin-2-yl radical  (cytosol)

246. L-methionine:thioredoxin-disulfide S-oxidoreductase (rxn07437), EC 1.8.4.11, 1.8.4.13
   H2O + L-Methionine + trdox <=> trdrd + L-Methionine (S)-S-oxide  (cytosol)

247. cysteine synthase (Thiosulfate) (rxn05733), EC 4.2.99.8, 2.5.1.47, 2.5.1.49
   H2S2O3 + O-Acetyl-L-serine + trdrd => Acetate + Sulfite + L-Cysteine + trdox  (cytosol)

248. peptide-L-methionine:thioredoxin-disulfide S-oxidoreductase (rxn06595), EC 1.8.4.11
   H2O + trdox + Peptide-L-methionine <=> trdrd + Peptide-L-methionine (S)-S-oxide  (cytosol)

249. 2'-Deoxyribonucleoside diphosphate:oxidized-thioredoxin (rxn06641), EC 1.17.4.1
   trdrd + Ribonucleoside diphosphate => H2O + 2'-Deoxyribonucleoside diphosphate + trdox  (cytosol)

250. peptide-methionine:thioredoxin-disulfide S-oxidoreductase (rxn07438), EC 1.8.4.12
   H2O + trdox + Peptide-L-methionine <=> trdrd + Peptide-L-methionine (R)-S-oxide  (cytosol)

251. 2'-Deoxyribonucleoside triphosphate:oxydized-thioredoxin (rxn06648), EC 1.17.4.2
   Ribonucleoside triphosphate + trdrd => H2O + 2'-Deoxyribonucleoside triphosphate + trdox  (cytosol)

252. Cyanoglycoside glucohydrolase (rxn06823), EC 3.2.1.21
   H2O + Cyanoglycoside => D-Glucose + Cyanohydrin  (cytosol)

253. rxn06889, EC 1.1.1.1
   cis-3-Chloro-2-propene-1-ol => 2 H+ + cis-3-Chloroallyl aldehyde  (cytosol)

254. Formyl-L-methionyl peptide amidohydrolase (rxn06947), EC 3.5.1.88
   H2O + Formyl-L-methionyl peptide <=> Formate + H+ + Methionyl peptide  (cytosol)

255. rubredoxin:superoxide oxidoreductase (rxn06958), EC 1.15.1.2
   2 H+ + O2- + Reduced rubredoxin <=> H2O2 + Oxidized rubredoxin  (cytosol)

256. rxn07056, EC 3.5.1.1, 3.5.1.2, 3.5.1.3, 3.5.1.4, 3.5.1.5, 3.5.1.6, 3.5.1.12, 3.5.1.19, 3.5.1.20, 3.5.1.29, 3.5.1.30, 3.5.1.35, 3.5.1.38, 3.5.1.42, 3.5.1.43, 3.5.1.44
   H2O + Amide => NH3 + Carboxylic acid  (cytosol)

257. protein N6-(octanoyl)lysine:sulfur sulfurtransferase (rxn07581), EC 2.8.1.8
   2 S-Adenosyl-L-methionine + 2 H2S + Protein N6-(octanoyl)lysine => 2 L-Methionine + 2 5'-Deoxyadenosine + Protein N6-(lipoyl)lysine  (cytosol)

258. rxn07846, EC 4.6.1.-
   2 GTP <=> 2 PPi + cdiGMP  (cytosol)

259. 3-oxoacyl-[acyl-carrier-protein] reductase (n-C12:1) (rxn07987), EC 1.1.1.100
   NADPH + H+ + 3-oxo-cis-dodec-5-enoyl-[acyl-carrier protein] => NADP + (R)-3-hydroxy-cis-dodec-5-enoyl-[acyl-carrier protein]  (cytosol)

260. 3-oxoacyl-[acyl-carrier-protein] reductase (n-C14:1) (rxn07989), EC 1.1.1.100
   NADPH + H+ + 3-oxo-cis-myristol-7-eoyl-[acyl-carrier protein] => NADP + (R)-3-hydroxy-cis-myristol-7-eoyl-[acyl-carrier protein]  (cytosol)

261. 3-oxoacyl-[acyl-carrier-protein] reductase (n-C16:1) (rxn07991), EC 1.1.1.100
   NADPH + H+ + 3-oxo-cis-palm-9-eoyl-[acyl-carrier protein] => NADP + (R)-3-hydroxy-cis-palm-9-eoyl-[acyl-carrier protein]  (cytosol)

262. 3-oxoacyl-[acyl-carrier-protein] reductase (n-C18:0) (rxn07992), EC 1.1.1.100
   NADPH + H+ + 3-Oxooctadecanoyl-[acyl-carrier protein] => NADP + R-3-Hydroxyoctadecanoyl-acyl-carrierprotein-  (cytosol)

263. 3-oxoacyl-[acyl-carrier-protein] reductase (n-C18:1) (rxn07993), EC 1.1.1.100
   NADPH + H+ + 3-oxo-cis-vacc-11-enoyl-[acyl-carrier protein] => NADP + (R)-3-hydroxy-cis-vacc-11-enoyl-[acyl-carrier protein]  (cytosol)

264. 3-oxoacyl-[acyl-carrier-protein] reductase (n-C4:0) (rxn07994), EC 1.1.1.100
   NADPH + H+ + Acetoacetyl-ACP => NADP + (R)-3-Hydroxyacyl-[acyl-carrier protein]  (cytosol)

265. Arbutin 6-phosphate glucohydrolase (rxn08025), EC 3.2.1.86
   H2O + Arbutin-6P => D-glucose-6-phosphate + Quinol  (cytosol)

266. diacylglycerol kinase (n-C12:0) (rxn08294), EC 2.7.1.107
   ATP + 1,2-Diacyl-sn-glycerol didodecanoyl => ADP + 1,2-didodecanoyl-sn-glycerol 3-phosphate  (cytosol)

267. diacylglycerol kinase (n-C14:0) (rxn08295), EC 2.7.1.107
   ATP + 1,2-Diacyl-sn-glycerol ditetradecanoyl => ADP + 1,2-ditetradecanoyl-sn-glycerol 3-phosphate  (cytosol)

268. diacylglycerol kinase (n-C14:1) (rxn08296), EC 2.7.1.107
   ATP + 1,2-Diacyl-sn-glycerol ditetradec-7-enoyl => ADP + 1,2-ditetradec-7-enoyl-sn-glycerol 3-phosphate  (cytosol)

269. diacylglycerol kinase (n-C16:0) (rxn08297), EC 2.7.1.107
   ATP + 1,2-Diacyl-sn-glycerol dihexadecanoyl => ADP + 1,2-dihexadecanoyl-sn-glycerol 3-phosphate  (cytosol)

270. diacylglycerol kinase (n-C16:1) (rxn08298), EC 2.7.1.107
   ATP + 1,2-Diacyl-sn-glycerol dihexadec-9-enoyl => ADP + 1,2-dihexadec-9-enoyl-sn-glycerol 3-phosphate  (cytosol)

271. diacylglycerol kinase (n-C18:0) (rxn08299), EC 2.7.1.107
   ATP + 1,2-Diacyl-sn-glycerol dioctadecanoyl => ADP + 1,2-dioctadecanoyl-sn-glycerol 3-phosphate  (cytosol)

272. diacylglycerol kinase (n-C18:1) (rxn08300), EC 2.7.1.107
   ATP + 1,2-Diacyl-sn-glycerol dioctadec-11-enoyl => ADP + 1,2-dioctadec-11-enoyl-sn-glycerol 3-phosphate  (cytosol)

273. enoyl-[acyl-carrier-protein] reductase (NADH) (n-C12:1) (rxn08386), EC 1.3.1.9
   NADH + H+ + trans-3-cis-5-dodecenoyl-[acyl-carrier protein] => NAD + cis-dodec-5-enoyl-[acyl-carrier protein]  (cytosol)

274. enoyl-[acyl-carrier-protein] reductase (NADPH) (n-C12:1) (rxn08387), EC 1.3.1.10
   NADPH + H+ + trans-3-cis-5-dodecenoyl-[acyl-carrier protein] => NADP + cis-dodec-5-enoyl-[acyl-carrier protein]  (cytosol)

275. enoyl-[acyl-carrier-protein] reductase (NADH) (n-C14:1) (rxn08390), EC 1.3.1.9
   NADH + H+ + trans-3-cis-7-myristoleoyl-[acyl-carrier protein] => NAD + Tetradecenoyl-ACP  (cytosol)

276. fatty-acyl-ACP hydrolase (rxn08435), EC 3.1.2.14
   H2O + Tetradecenoyl-ACP => H+ + ACP + tetradecenoate  (cytosol)

277. fatty-acid-CoA ligase (tetradecenoate transport via vectoral Co-A coupling) (rxn08451), EC 6.2.1.3
   ATP + CoA + H+ + tetradecenoate => PPi + AMP + Tetradecenoyl-CoA  (cytosol)

278. enoyl-[acyl-carrier-protein] reductase (NADPH) (n-C14:1) (rxn08391), EC 1.3.1.10
   NADPH + H+ + trans-3-cis-7-myristoleoyl-[acyl-carrier protein] => NADP + Tetradecenoyl-ACP  (cytosol)

279. enoyl-[acyl-carrier-protein] reductase (NADH) (n-C16:1) (rxn08394), EC 1.3.1.9
   NADH + H+ + trans-3-cis-9-palmitoleoyl-[acyl-carrier protein] => NAD + Hexadecenoyl-ACP  (cytosol)

280. fatty-acyl-ACP hydrolase (rxn08437), EC 3.1.2.14
   H2O + Hexadecenoyl-ACP => H+ + ACP + hexadecenoate  (cytosol)

281. fatty-acid-CoA ligase (hexadecenoate transport via vectoral Co-A coupling) (rxn08453), EC 6.2.1.3
   ATP + CoA + H+ + hexadecenoate => PPi + AMP + Hexadecenoyl-CoA  (cytosol)

282. enoyl-[acyl-carrier-protein] reductase (NADPH) (n-C16:1) (rxn08395), EC 1.3.1.10
   NADPH + H+ + trans-3-cis-9-palmitoleoyl-[acyl-carrier protein] => NADP + Hexadecenoyl-ACP  (cytosol)

283. enoyl-[acyl-carrier-protein] reductase (NADH) (n-C18:0) (rxn08396), EC 1.3.1.9
   NADH + H+ + trans-octadec-2-enoyl-[acyl-carrier protein] => NAD + Octadecanoyl-ACP  (cytosol)

284. enoyl-[acyl-carrier-protein] reductase (NADPH) (n-C18:0) (rxn08397), EC 1.3.1.10
   NADPH + H+ + trans-octadec-2-enoyl-[acyl-carrier protein] => NADP + Octadecanoyl-ACP  (cytosol)

285. enoyl-[acyl-carrier-protein] reductase (NADH) (n-C18:1) (rxn08398), EC 1.3.1.9
   NADH + H+ + trans-3-cis-11-vacceoyl-[acyl-carrier protein] => NAD + Octadecenoyl-ACP  (cytosol)

286. fatty-acyl-ACP hydrolase (rxn09455), EC 3.1.2.14
   H2O + Octadecenoyl-ACP => H+ + ACP + octadecenoate  (cytosol)

287. fatty-acid-CoA ligase (octadecenoate transport via vectoral Co-A coupling) (rxn08455), EC 6.2.1.3
   ATP + CoA + H+ + octadecenoate => PPi + AMP + Octadecenoyl-CoA  (cytosol)

288. enoyl-[acyl-carrier-protein] reductase (NADPH) (n-C18:1) (rxn08399), EC 1.3.1.10
   NADPH + H+ + trans-3-cis-11-vacceoyl-[acyl-carrier protein] => NADP + Octadecenoyl-ACP  (cytosol)

289. 3-hydroxyacyl-CoA dehydratase (3-hydroxyoctadecanoyl-CoA) (rxn08413), EC 4.2.1.17
   H2O + (2E)-Octadecenoyl-CoA => (S)-3-Hydroxyoctadecanoyl-CoA  (cytosol)

290. fatty-acid-CoA ligase (decanoate transport via vectoral Co-A coupling) (rxn08448), EC 6.2.1.3
   ATP + CoA + H+ + Decanoate => PPi + AMP + Decanoyl-CoA  (cytosol)

291. fatty-acid-CoA ligase (dodecanoate transport via vectoral Co-A coupling) (rxn08449), EC 6.2.1.3
   ATP + CoA + H+ + ddca => PPi + AMP + Lauroyl-CoA  (cytosol)

292. fatty-acid-CoA ligase (octadecanoate transport via vectoral Co-A coupling) (rxn08454), EC 6.2.1.3
   ATP + CoA + H+ + ocdca => PPi + AMP + strcoa  (cytosol)

293. fatty-acid-CoA ligase (hexanoate transport via vectoral Co-A coupling) (rxn08456), EC 6.2.1.3
   ATP + CoA + H+ + Hexanoate => PPi + AMP + Hexanoyl-CoA  (cytosol)

294. fatty-acid-CoA ligase (octanoate transport via vectoral Co-A coupling) (rxn08457), EC 6.2.1.3
   ATP + CoA + H+ + octanoate => PPi + AMP + Octanoyl-CoA  (cytosol)

295. Glycerophosphodiester phosphodiesterase (Glycerophosphoserine) (rxn08668), EC 3.1.4.46
   H2O + Glycerophosphoserine => L-Serine + Glycerol-3-phosphate  (cytosol)

296. Glycerophosphodiester phosphodiesterase (Glycerophosphoglycerol) (rxn08669), EC 3.1.4.46
   H2O + Glycerophosphoglycerol => Glycerol-3-phosphate + Glycerol  (cytosol)

297. heptosyltransferase IV (LPS core synthesis) (rxn08713), EC 2.4.1.56
   ADP-L-glycero-D-manno-heptose + glucosyl-glucosyl-galactosyl-glucosyl-inner core oligosaccharide lipid A <=> ADP + core oligosaccharide lipid A  (cytosol)

298. Lysyl-tRNA synthetase (rxn08857), EC 6.1.1.6
   ATP + L-Lysine + H+ + tRNA(Lys) => PPi + AMP + L-Lysine-tRNA (Lys)  (cytosol)

299. murein L,D-carboxypeptidase (murein5px4p) (periplasm) (rxn08926), EC 3.4.17.13
   H2O + two disacharide linked murein units, pentapeptide crosslinked tetrapeptide (A2pm->D-ala) (middle of chain) <=> Ala-Ala + two disacharide linked murein units, tripeptide crosslinked tetrapeptide (A2pm->D-ala) (middle of chain)  (cytosol)

300. murein L,D-carboxypeptidase (murein5p5p) (periplasm) (rxn08928), EC 3.4.17.13
   H2O + two linked disacharide pentapeptide murein units (uncrosslinked, middle of chain) <=> Ala-Ala + two linked disacharide pentapeptide and tripeptide murein units (uncrosslinked, middle of chain)  (cytosol)

301. murein L,D-carboxypeptidase (murein5px3p) (periplasm) (rxn08930), EC 3.4.17.13
   H2O + two disacharide linked murein units, pentapeptide corsslinked tripeptide (A2pm->A2pm) (middle of chain) <=> Ala-Ala + two disacharide linked murein units, tripeptide crosslinked tripeptide (A2pm->A2pm) (middle of chain)  (cytosol)

302. 5'-nucleotidase (dIMP) (rxn09010), EC 3.1.3.5
   H2O + dIMP => Phosphate + H+ + Deoxyinosine  (cytosol)

303. Nucleoside triphosphate tripolyhydrolase (rxn09016), EC 3.1.5.1
   H2O + GTP => H+ + Guanosine + Triphosphate  (cytosol)

304. polyphosphate kinase (rxn09176), EC 2.7.4.1
   ATP + Phosphate + H+ <=> ADP + PPi  (cytosol)

305. UDP-N-acetyl-D-glucosamine pyrophosphohydrolase (periplasm) (rxn09341), EC 3.6.1.45
   H2O + UDP-N-acetylglucosamine => UMP + N-Acetyl-D-glucosamine1-phosphate  (cytosol)

306. N-acetyl-D-glucosamine 1-phosphatase (periplasm) (rxn08038), EC 3.1.3.10
   H2O + N-Acetyl-D-glucosamine1-phosphate => Phosphate + H+ + N-Acetyl-D-glucosamine  (cytosol)

307. UDPgalactose pyrophosphohydrolase (rxn09348), EC 3.6.1.45
   H2O + UDP-galactose => UMP + D-Galactose 1-phosphate  (cytosol)

308. D-galactose 1-phosphatase (rxn08571), EC 3.1.3.10
   H2O + D-Galactose 1-phosphate => Phosphate + H+ + Galactose  (cytosol)

309. UDP-D-glucuronate pyrophosphohydrolase (periplasm) (rxn09355), EC 3.6.1.45
   H2O + UDPglucuronate => UMP + D-Glucuronate 1-phosphate  (cytosol)

310. glycogen synthase (UDPGlc) (rxn09398), EC 2.4.1.11
   UDP-glucose + glycogen(n-1) <=> UDP + Glycogen  (cytosol)

311. 1,4-alpha-glucan branching enzyme (glycogen -> bglycogen) (rxn08605), EC 2.4.1.18
   Glycogen <=> branching glycogen  (cytosol)

312. 1,4-alpha-glucan branching enzyme (rxn09399), EC 2.4.1.18
   Amylose <=> Glycogen  (cytosol)

313. glutamate-5-semialdehyde dehydrogenase (rxn09412), EC 1.2.1.41
   NADH + L-Glutamyl 5-phosphate <=> NAD + Phosphate + L-Glutamate5-semialdehyde  (cytosol)

314. fatty-acid--CoA ligase (n-C26:0), peroxisomal (rxn09445), EC 6.2.1.3
   ATP + CoA + H+ + hexacosanoate => PPi + AMP + Hexacosanoyl-CoA  (cytosol)

315. fatty-acid--CoA ligase (n-C24:0), peroxisomal (rxn09446), EC 6.2.1.3
   ATP + CoA + H+ + tetracosanoate => PPi + AMP + Lignoceroyl-CoA  (cytosol)

316. fatty-acyl-ACP hydrolase (rxn09454), EC 3.1.2.14
   H2O + Octadecynoyl-ACP => H+ + ACP + octadecynoate  (cytosol)

317. fatty-acid--CoA ligase (octadecynoate) (rxn09447), EC 6.2.1.3
   ATP + CoA + H+ + octadecynoate => PPi + AMP + Octadecynoyl-CoA  (cytosol)

318. 3-hydroxyacyl-CoA dehydratase (3-hydroxyhexacosyl-CoA), peroxisomal (rxn09473), EC 4.2.1.17
   H2O + trans-Hexacos-2-enoyl-CoA <=> (S)-3-Hydroxyhexacosyl-CoA  (cytosol)

319. mevalonate kinase (gtp) (rxn09615), EC 2.7.1.36
   GTP + Mevalonic acid => GDP + 5-phosphomevalonate  (cytosol)

320. 4-amino-5-hydroxymethyl-2-methylpyrimidine synthetase (rxn09633)
   AIR => Phosphate + Glycolaldehyde + Toxopyrimidine  (cytosol)

321. cytosine 5-methyltransferase (rxn09888), EC 2.1.1.37
   S-Adenosyl-L-methionine + Cytosine => S-Adenosyl-homocysteine + H+ + 5-Methylcytosine  (cytosol)

322. dihydroxy-acid dehydratase (2,3-dihydroxy-3-methylpentanoate) (rxn09889), EC 4.2.1.9
   2,3-Dihydroxy-3-methylvalerate => H2O + (R)-2-Oxo-3-methylpentanoate  (cytosol)

323. alpha-amylase (rxn09952), EC 3.2.1.1
   Starch <=> Dextrin  (cytosol)

324. alpha-N-arabinofuranosidase (rxn09988), EC 3.2.1.55
   2 H2O + Arabinan <=> 3 L-Arabinose  (cytosol)

325. Salicin 6-phosphate glucohydrolase (rxn09992), EC 3.2.1.86
   H2O + Salicin-6P => D-glucose-6-phosphate + Saligenin  (cytosol)

326. xylan 1,4-beta-xylosidase (rxn09995), EC 3.2.1.37
   H2O + 1,4-beta-D-Xylan <=> Xylose  (cytosol)

327. fatty-acid--CoA ligase (Iso-C16:1) (rxn10019), EC 6.2.1.3
   ATP + CoA + Fatty acid (Iso-C16:1) => PPi + AMP + Iso-C16:1 CoA  (cytosol)

328. fatty-acid--CoA ligase (anteiso-C17:1) (rxn10020), EC 6.2.1.3
   ATP + CoA + Fatty acid (Anteiso-C17:1) => PPi + AMP + Anteiso-C17:1 CoA  (cytosol)

329. fatty-acid--CoA ligase (Iso-C17:1) (rxn10021), EC 6.2.1.3
   ATP + CoA + Fatty acid (Iso-C17:1) => PPi + AMP + Iso-C17:1 CoA  (cytosol)

330. dCMP deaminase (CMP) (rxn10054), EC 3.5.4.12
   H2O + CMP + H+ => NH3 + UMP  (cytosol)

331. NAD kinase (dTTP) (rxn10060), EC 2.7.1.23
   NAD + TTP => NADP + dTDP  (cytosol)

332. cob(I)alamin adenosyltransferase (rxn10091), EC 2.5.1.17
   H2O + ATP + Cbl <=> Phosphate + PPi + Calomide  (cytosol)

333. CDP-glycerol:poly(glycerophosphate) glycerophosphotransferase (rxn10192), EC 2.7.8.12
   45 CDPglycerol + N-Acetyl-beta-D-mannosaminyl-1,4-N-acetyl-D- glucosaminyldiphosphoundecaprenol => 45 CMP + Prenol-45n teichoic acid  (cytosol)

334. isoheptadecanoyl-Diacylglycerol kinase (rxn10253), EC 2.7.1.107
   ATP + 1,2-Diisoheptadecanoyl-sn-glycerol => ADP + 1,2-diisoheptadecanoyl-sn-glycerol 3-phosphate  (cytosol)

335. anteisoheptadecanoyl-Diacylglycerol kinase (rxn10254), EC 2.7.1.107
   ATP + 1,2-Dianteisoheptadecanoyl-sn-glycerol => ADP + 1,2-dianteisoheptadecanoyl-sn-glycerol 3-phosphate  (cytosol)

336. isotetradecanoyl-Diacylglycerol kinase (rxn10255), EC 2.7.1.107
   ATP + 1,2-Diisotetradecanoyl-sn-glycerol => ADP + 1,2-diisotetradecanoyl-sn-glycerol 3-phosphate  (cytosol)

337. isopentadecanoyl-Diacylglycerol kinase (rxn10256), EC 2.7.1.107
   ATP + 1,2-Diisopentadecanoyl-sn-glycerol => ADP + 1,2-diisopentadecanoyl-sn-glycerol 3-phosphate  (cytosol)

338. anteisopentadecanoyl-Diacylglycerol kinase (rxn10257), EC 2.7.1.107
   ATP + 1,2-Dianteisopentadecanoyl-sn-glycerol => ADP + 1,2-dianteisopentadecanoyl-sn-glycerol 3-phosphate  (cytosol)

339. isohexadecanoyl-Diacylglycerol kinase (rxn10258), EC 2.7.1.107
   ATP + 1,2-Diisohexadecanoyl-sn-glycerol => ADP + 1,2-diisohexadecanoyl-sn-glycerol 3-phosphate  (cytosol)

340. palmitoyl-lipoteichoic acid synthesis (n=24), linked, unsubstituted (rxn10289), EC 2.7.8.12
   24 CDPglycerol + Diglucosyl-1,2 dipalmitoylglycerol => 24 CMP + Palmitoyllipoteichoic acid (n=24), linked, unsubstituted  (cytosol)

341. myristoyl-lipoteichoic acid synthesis (n=24), linked, unsubstituted (rxn10290), EC 2.7.8.12
   24 CDPglycerol + Diglucosyl-1,2 dimyristoylglycerol => 24 CMP + Myristoyllipoteichoic acid (n=24), linked, unsubstituted  (cytosol)

342. stearoyl-lipoteichoic acid synthesis (n=24), linked, unsubstituted (rxn10291), EC 2.7.8.12
   24 CDPglycerol + Diglucosyl-1,2 distearoylglycerol => 24 CMP + Stearoyllipoteichoic acid (n=24), linked, unsubstituted  (cytosol)

343. isoheptadecanoyl-lipoteichoic acid synthesis (n=24), linked, unsubstituted (rxn10292), EC 2.7.8.12
   24 CDPglycerol + Diglucosyl-1,2 diisoheptadecanoylglycerol => 24 CMP + Isoheptadecanoyllipoteichoic acid (n=24), linked, unsubstituted  (cytosol)

344. anteisoheptadecanoyl-lipoteichoic acid synthesis (n=24), linked, unsubstituted (rxn10293), EC 2.7.8.12
   24 CDPglycerol + Diglucosyl-1,2 dianteisoheptadecanoylglycerol => 24 CMP + Anteisoheptadecanoyllipoteichoic acid (n=24), linked, unsubstituted  (cytosol)

345. isotetradecanoyl-lipoteichoic acid synthesis (n=24), linked, unsubstituted (rxn10294), EC 2.7.8.12
   24 CDPglycerol + Diglucosyl-1,2 diisotetradecanoylglycerol => 24 CMP + Isotetradecanoyllipoteichoic acid (n=24), linked, unsubstituted  (cytosol)

346. isopentadecanoyl-lipoteichoic acid synthesis (n=24), linked, unsubstituted (rxn10295), EC 2.7.8.12
   24 CDPglycerol + Diglucosyl-1,2 diisopentadecanoylglycerol => 24 CMP + Isopentadecanoyllipoteichoic acid (n=24), linked, unsubstituted  (cytosol)

347. anteisopentadecanoyl-lipoteichoic acid synthesis (n=24), linked, unsubstituted (rxn10296), EC 2.7.8.12
   24 CDPglycerol + Diglucosyl-1,2 dianteisopentadecanoylglycerol => 24 CMP + Anteisopentadecanoyllipoteichoic acid (n=24), linked, unsubstituted  (cytosol)

348. isohexadecanoyl-lipoteichoic acid synthesis (n=24), linked, unsubstituted (rxn10297), EC 2.7.8.12
   24 CDPglycerol + Diglucosyl-1,2 diisohexadecanoylglycerol => 24 CMP + Isohexadecanoyllipoteichoic acid (n=24), linked, unsubstituted  (cytosol)

349. fatty-acid--CoA ligase (Iso-C14:0) (rxn10404), EC 6.2.1.3
   ATP + CoA + H+ + fa1 => PPi + AMP + Iso-C14:0 CoA  (cytosol)

350. fatty-acid--CoA ligase (anteiso-C15:0) (rxn10405), EC 6.2.1.3
   ATP + CoA + H+ + fa4 => PPi + AMP + Anteiso-C15:0 CoA  (cytosol)

351. fatty-acid--CoA ligase (Iso-C15:0) (rxn10406), EC 6.2.1.3
   ATP + CoA + H+ + fa3 => PPi + AMP + Iso-C15:0 CoA  (cytosol)

352. fatty-acid--CoA ligase (Iso-C16:0) (rxn10407), EC 6.2.1.3
   ATP + CoA + H+ + fa6 => PPi + AMP + Iso-C16:0 CoA  (cytosol)

353. fatty-acid--CoA ligase (anteiso-C17:0) (rxn10408), EC 6.2.1.3
   ATP + CoA + H+ + fa12 => PPi + AMP + Anteiso-C17:0 CoA  (cytosol)

354. fatty-acid--CoA ligase (Iso-C17:0) (rxn10409), EC 6.2.1.3
   ATP + CoA + H+ + fa11 => PPi + AMP + Iso-C17:0 CoA  (cytosol)

355. S-Adenosyl-L-methionine:tRNA (uracil-5-)-methyltransferase (rxn11547), EC 2.1.1.35
   S-Adenosyl-L-methionine + tRNA uridine => S-Adenosyl-homocysteine + H+ + tRNA containing thymine  (cytosol)

356. S-Adenosyl-L-methionine:tRNA (guanine-N1-)-methyltransferase (rxn11548), EC 2.1.1.31
   S-Adenosyl-L-methionine + tRNA guanine => S-Adenosyl-homocysteine + H+ + tRNA containing N1-methylguanine  (cytosol)

357. S-Adenosyl-L-methionine:tRNA (guanine-N7-)-methyltransferase (rxn11550), EC 2.1.1.33
   S-Adenosyl-L-methionine + tRNA guanine => S-Adenosyl-homocysteine + tRNA containing N7-methylguanine  (cytosol)

358. S-Adenosyl-L-methionine:tRNA (guanosine-2'-O-)-methyltransferase (rxn11564), EC 2.1.1.34
   S-Adenosyl-L-methionine + tRNA guanine => S-Adenosyl-homocysteine + H+ + tRNA containing 2'-O-methylguanosine  (cytosol)

359. rxn11599, EC 3.5.2.6
   H2O + Penicillin G => H+ + Benzylpenicilloic acid  (cytosol)

360. 4-(phosphonooxy)threonine:NAD oxidoreductase (rxn11663), EC 1.1.1.262
   NAD + 4-(Phosphonooxy)-threonine <=> NADH + CO2 + 3-Amino-2-oxopropyl phosphate  (cytosol)

361. S-Adenosyl-L-methionine:tRNA (uracil-5-)-methyltransferase (rxn11951), EC 2.1.1.35
   S-Adenosyl-L-methionine + tRNA UpsiC => S-Adenosyl-homocysteine + H+ + tRNA TpsiC  (cytosol)

362. ferrochelatase (rxn12218)
   Fe2+ + Protoporphyrin <=> Heme + 2 H+  (cytosol)

363. 3-Hydroxybutyryl-CoA-hydratase (rxn13420)
   H2O + Crotonyl-CoA <=> 3-Hydroxybutyryl-CoA  (cytosol)

364. 3-Hydroxybutyryl-CoA-reductase (rxn13421)
   NAD + 3-Hydroxybutyryl-CoA <=> NADH + H+ + Acetoacetyl-CoA  (cytosol)

365. ferredoxin-NADP reductase (rxn13705), EC 1.18.1.2
   NADP + H+ + ferrodoxin (reduced form 4:2) <=> NADPH + ferrodoxin (oxidized form 4:2)  (cytosol)

366. proline oxidase (rxn13741), EC 1.5.1.2
   L-Proline + Ubiquinone-8 => H+ + 1-Pyrroline-5-carboxylate + Ubiquinol-8  (cytosol)

367. Spermidine dehydrogenase (rxn13906)
   4-Aminobutanal + 1,3-Propanediamine + FADH2 => H2O + FAD + Spermidine  (cytosol)

368. Peptidoglycan subunit synthesis (rxn13936)
   2 Undecaprenyl-diphospho-N-acetylmuramoyl--N-acetylglucosamine-L-ala-D-glu-meso-2-6-diaminopimeloyl-D-ala-D-ala => 2 H+ + 2 Bactoprenyl diphosphate + two linked disacharide pentapeptide murein units (uncrosslinked, middle of chain)  (cytosol)

369. ATP:N-acetyl-D-hexosamine 1-phosphotransferase (rxn14093), EC 2.7.1.162
   ATP + N-Acetyl-D-hexosamine <=> ADP + N-Acetyl-alpha-D-hexosamine 1-phosphate  (cytosol)

370. [enzyme]-S-sulfanylcysteine:tRNA-uridine sulfurtransferase(ATP-hydrolysing) (rxn14132), EC 2.8.1.4
   ATP + tRNA uridine + C15812 <=> PPi + AMP + C15811 + tRNA containing s2U  (cytosol)

371. D-gluconate:NADP+ 2-oxidoreductase (rxn14160), EC 1.1.1.215
   NADPH + H+ + 2-Keto-D-gluconic acid => NADP + GLCN  (cytosol)

372. ATP:[protein]-L-tyrosine O-phosphotransferase (receptor-type) (rxn06181), EC 2.7.10.1, 2.7.10.2, 2.7.12.1, 2.7.12.2
   ATP + Protein tyrosine => ADP + Protein tyrosine phosphate  (cytosol)

373. Protein-tyrosine-phosphate phosphohydrolase (rxn06182), EC 3.1.3.48
   H2O + Protein tyrosine phosphate => Phosphate + H+ + Protein tyrosine  (cytosol)

374. Dolichyl-phosphate-D-mannose:protein O-D-mannosyltransferase (rxn06575), EC 2.4.1.109
   Dolichyl phosphate + O-D-Mannosylprotein => H+ + Protein + Dolichyl phosphate D-mannose  (cytosol)

375. Dolichyl-phosphate-D-mannose:protein O-D-mannosyltransferase (rxn11590), EC 2.4.1.109
   Protein serine + Dolichyl phosphate D-mannose <=> Dolichyl phosphate + O-D-Mannosylprotein  (cytosol)